One subsystem of EMBL GEMs Fibrella aestuarina BUZ 2, a genome-scale metabolic model of Fibrella aestuarina BUZ 2: 4 reactions and 3 genes.
The model file names no subsystems; reactions are grouped by the subsystem or pathway that their identifiers have in BiGG, VMH, KEGG or MetaCyc, so a group may be only a fragment of its pathway.

1. Dihydrodipicolinate reductase (NADH) reversible, EC 1.3.1.26
   2,3-Dihydrodipicolinate + H+ + Nicotinamide adenine dinucleotide - reduced <=> Nicotinamide adenine dinucleotide + 2,3,4,5-Tetrahydrodipicolinate  (cytosol)
   Genes: WP_015332063.1

2. L-2,3,4,5-tetrahydrodipicolinate N2-acetyltransferase, EC 2.3.1.89
   Acetyl-CoA + H2O + 2,3,4,5-Tetrahydrodipicolinate => Coenzyme A + N-Acetyl-L-2-amino-6-oxopimelate  (cytosol)
   Genes: WP_015329822.1

3. E N-acetyl-L,L-diaminopimelate aminotransferase, EC 2.6.1.-
   L-Glutamate + N-Acetyl-L-2-amino-6-oxopimelate <=> 2-Oxoglutarate + N6-Acetyl-LL-2,6-diaminoheptanedioate  (cytosol)
   Genes: WP_015331151.1

4. N-acetyl-L,L-diaminopimelate deacetylase, EC 3.5.1.47
   H2O + N6-Acetyl-LL-2,6-diaminoheptanedioate <=> LL-2,6-Diaminoheptanedioate + Acetate  (cytosol)

Subsystem: Lysine biosynthesis